A KEGG organism pathway
Organism: Fulmarus glacialis (Northern fulmar) (Eukaryotes > Animals > Birds > other Neoaves)
The steps and any description are KEGG's general ones. This genome's genes are matched to them by orthology.

## Interactions and regulation (reference wiring, genes placed by orthology)
- DNASE2B indirectly inhibits DNA.
- DNA activates CGAS and DDX41.
- DNA indirectly activates RIGI.
- DDX41 activates STING1.
- CGAS induces expression of Cyclic GMP-AMP.
- Cyclic GMP-AMP activates STING1 by binding.
- RIGI activates 104075421 [MAVS].
- 104075421 [MAVS] indirectly activates NFKB1.
- 104075421 [MAVS] binds STING1.
- NFKB1 induces expression of IL6.
- SAMHD1 indirectly inhibits DNA.
- ADAR indirectly inhibits DNA.
- The complex of 104077639 [ZDHHC1_11] + STING1 activates TBK1 and IKBKE.
- RIPK1 activates CHUK/104069132 [IKBKB] by phosphorylation.
- CHUK/104069132 [IKBKB] phosphorylates NFKBIA.
- NFKBIA dissociates from NFKB1.
- NFKB1 induces expression of 104075188 [CCL4]/104075190 [CCL4] and 104083375 [CCL5].
- 104082182 [CASP8] activates CASP3/CASP7/104073943 [CASP7].
- CASP3/CASP7/104073943 [CASP7] activates GSDME.
- 104075256 [CASP1] activates 104075014 [IL1B] and IL18.

## Genes
- POLR3A (104080990): DNA-directed RNA polymerase III subunit RPC1 [K03018; EC 2.7.7.6]
- POLR3B (104069635): DNA-directed RNA polymerase III subunit RPC2 [K03021; EC 2.7.7.6]
- POLR3C (104081217): DNA-directed RNA polymerase III subunit RPC3 [K03023]
- POLR3E (104081249): DNA-directed RNA polymerase III subunit RPC5 isoform X1 [K14721]
- POLR1C (104082398): DNA-directed RNA polymerases I and III subunit RPAC1 [K03027]
- 104081013: DNA-directed RNA polymerases I and III subunit RPAC2-like [K03020]
- POLR3H (104076706): DNA-directed RNA polymerase III subunit RPC8 isoform X1 [K03022]
- POLR3G (104069609): DNA-directed RNA polymerase III subunit RPC7 [K03024]
- POLR3F (104070568): DNA-directed RNA polymerase III subunit RPC6 [K03025]
- POLR2E (104084297): DNA-directed RNA polymerases I, II, and III subunit RPABC1 [K03013]
- POLR2F (104083340): DNA-directed RNA polymerases I, II, and III subunit RPABC2 [K03014]
- POLR2H (104069716): DNA-directed RNA polymerases I, II, and III subunit RPABC3 isoform X1 [K03016]
- POLR2K (104071607): DNA-directed RNA polymerases I, II, and III subunit RPABC4 [K03009]
- RIGI (104074927): LOW QUALITY PROTEIN: probable ATP-dependent RNA helicase DDX58 [K12646; EC 5.6.2.6]
- 104075421: uncharacterized protein LOC104075421 [K12648]
- NFKB1 (104077988): nuclear factor NF-kappa-B p105 subunit [K02580]
- IL6 (104076983): interleukin-6 [K05405]
- G3BP1 (104074199): LOW QUALITY PROTEIN: ras GTPase-activating protein-binding protein 1 [K17265; EC 5.6.2.5, 5.6.2.3]
- CGAS (104079823): cyclic GMP-AMP synthase [K17834; EC 2.7.7.86]
- STING1 (104073799): LOW QUALITY PROTEIN: stimulator of interferon genes protein [K12654]
- 104077639: LOW QUALITY PROTEIN: probable palmitoyltransferase ZDHHC1 [K20027; EC 2.3.1.225]
- DDX41 (104079866): probable ATP-dependent RNA helicase DDX41 [K13116; EC 5.6.2.7]
- TBK1 (104069515): serine/threonine-protein kinase TBK1 isoform X1 [K05410; EC 2.7.11.10]
- IKBKE (104072948): inhibitor of nuclear factor kappa-B kinase subunit epsilon [K07211; EC 2.7.11.10]
- 104075839: interferon epsilon-like [K05414]
- 104076431: interferon alpha-4-like [K05414]
- 104078379: interferon-like [K05415]
- RIPK1 (104078528): receptor-interacting serine/threonine-protein kinase 1 [K02861; EC 2.7.11.1]
- CHUK (104069270): inhibitor of nuclear factor kappa-B kinase subunit alpha [K04467; EC 2.7.11.10]
- 104069132: inhibitor of nuclear factor kappa-B kinase subunit beta-like [K07209; EC 2.7.11.10]
- NFKBIA (104079425): NF-kappa-B inhibitor alpha [K04734]
- 104075188: C-C motif chemokine 4-like [K12964]
- 104075190: C-C motif chemokine 4 homolog [K12964]
- 104083375: C-C motif chemokine 5-like [K12499]
- FADD (104080225): FAS-associated death domain protein [K02373]
- 104082182: caspase-8-like [K04398; EC 3.4.22.61]
- 104075256: caspase-1-like [K01370; EC 3.4.22.36]
- MLKL (104082163): mixed lineage kinase domain-like protein [K08849; EC 2.7.11.1]
- CASP3 (104072785): caspase-3 [K02187; EC 3.4.22.56]
- 104073943: caspase-3-like [K04397; EC 3.4.22.60]
- CASP7 (104078557): caspase-7 [K04397; EC 3.4.22.60]
- GSDME (104081392): non-syndromic hearing impairment protein 5 [K22146]
- 104075014: interleukin-1 receptor antagonist protein-like [K04519]
- IL18 (104071435): interleukin-18 isoform X1 [K05482]
- ADAR (104082798): double-stranded RNA-specific adenosine deaminase [K12968; EC 3.5.4.37]
- SAMHD1 (104075004): deoxynucleoside triphosphate triphosphohydrolase SAMHD1 [K22544; EC 3.1.5.-]
- DNASE2B (104078856): deoxyribonuclease-2-beta [K01158; EC 3.1.22.1]

This pathway is Cytosolic DNA-sensing pathway - Fulmarus glacialis (Northern fulmar).
KEGG pathway fga04623
Class: Organismal Systems > Immune system

Specific families of pattern recognition receptors are responsible for detecting foreign DNA from invading microbes or host cells and generating innate immune responses. DAI is the first identified sensor of cytosolic DNA which activates the IRF and NF-{kappa}B transcription factors, leading to production of type I interferon and other cytokines. The second type of cytoplasmic DNA sensor is AIM2. Upon sensing DNA, AIM2 triggers the assembly of the inflammasome, culminating in interleukin maturation. In addition to these receptors, there is a mechanism to sense foreign DNA, with the host RNA polymerase III converting the DNA into RNA for recognition by the RNA sensor RIG-I. These pathways provide various means to alert the cell.
